N-acetylmuramate degradation in Secundilactobacillus mixtipabuli

Class: Amino-sugar metabolism. Proteins placed by automatic annotation (unreviewed entries).

Member: N-acetylmuramic acid 6-phosphate etherase (EC 4.2.1.126). Genes: murQ (IWT30_01350, A0A1Z5ICN6)
  N-acetyl-D-muramate 6-phosphate + H2O = N-acetyl-D-glucosamine 6-phosphate + (R)-lactate [RHEA:26410]
